Pyrimidine synthesis in Bacteroides propionicifaciens DSM 19291 JCM 14649
Subsystem of AGORA2 Bacteroides propionicifaciens DSM 19291 JCM 14649, a genome-scale metabolic model of Bacteroides propionicifaciens DSM 19291 JCM 14649, version 2.01. It holds 12 reactions and 13 genes.

- 2 ATP + L-glutamine + H2O + Bicarbonate => 2 ADP + Carbamoyl phosphate + L-glutamate + 2 H+ + phosphate in the cytosol. Carbamoyl-Phosphate Synthase (Glutamine-Hydrolysing) (EC 6.3.5.5), encoded by JCM14649_RS08715 and unknown gene.
- L-aspartate + Carbamoyl phosphate => N-Carbamoyl-L-aspartate + H+ + phosphate in the cytosol. aspartate carbamoyltransferase (EC 2.1.3.2), encoded by JCM14649_RS10805 or JCM14649_RS10800.
- (S)-dihydroorotate + H2O <=> N-Carbamoyl-L-aspartate + H+ in the cytosol. Dihydroorotase (EC 3.5.2.3), encoded by JCM14649_RS05685.
- ATP + L-glutamine + H2O + UTP => ADP + CTP + L-glutamate + 2 H+ + phosphate in the cytosol. CTP Synthase (Glutamine) (EC 6.3.4.2), encoded by JCM14649_RS01735.
- (S)-dihydroorotate + Ubiquinone-8 => Orotate + Ubiquinol-8 in the cytosol. dihydoorotic acid dehydrogenase (quinone8) (EC 1.3.5.2), encoded by JCM14649_RS09755 and JCM14649_RS09760.
- Orotate + 5-Phospho-alpha-D-ribose 1-diphosphate => Orotidine 5-phosphate + Diphosphate in the cytosol. Orotidine-5-phosphate pyrophosphate phosphoribosyltransferase (EC 2.4.2.10), encoded by JCM14649_RS10250.
- H+ + Orotidine 5-phosphate => CO2 + UMP in the cytosol. Orotidine-5-Phosphate Decarboxylase (EC 4.1.1.23), encoded by JCM14649_RS05355.
- (S)-dihydroorotate + Menaquinone 8 => Menaquinol 8 + Orotate in the cytosol. dihydroorotic acid (menaquinone-8) (EC 1.3.5.2), encoded by JCM14649_RS09760 and JCM14649_RS09755.
- ATP + Uridine => ADP + H+ + UMP in the cytosol. Uridine Kinase (ATP:Uridine) (EC 2.7.1.213, 2.7.1.48), encoded by JCM14649_RS03835.
- GTP + Uridine => GDP + H+ + UMP in the cytosol. uridine kinase (GTP:Uridine) (EC 2.7.1.48), encoded by JCM14649_RS03835.
- ITP(3-) + Uridine => H+ + IDP(3-) + UMP in the cytosol. uridine kinase (ITP:Uridine) (EC 2.7.1.48), encoded by JCM14649_RS03835.
- alpha-D-Ribose 5-phosphate + uracil <=> H2O + Pseudouridine 5-phosphate in the cytosol. yUMP synthetase (EC 4.2.1.70), encoded by (JCM14649_RS06575 and JCM14649_RS01075) or (JCM14649_RS08625 and unknown genes.

Genes: JCM14649_RS10805, JCM14649_RS10800, JCM14649_RS08715, JCM14649_RS01735, JCM14649_RS09755, JCM14649_RS09760, JCM14649_RS05685, JCM14649_RS05355, JCM14649_RS10250, JCM14649_RS03835, JCM14649_RS06575, JCM14649_RS01075, JCM14649_RS08625